Organism: Chara braunii
Source: MapMan bin assignment (PLAZA 5.0)

Genes assigned to this bin (1):
- CBR_g11154

MapMan bin: Protein biosynthesis > ribosome biogenesis > large ribosomal subunit (LSU) > LSU processome > pre-60S ribosomal subunit nuclear assembly > assembly factor (NOP15)
Identifier: 17.1.2.2.1.7
Parent bin: Protein biosynthesis > ribosome biogenesis > large ribosomal subunit (LSU) > LSU processome > pre-60S ribosomal subunit nuclear assembly
